Pyrimidine degradation in Candidatus Rhabdochlamydia porcellionis 15C

Genome GCF_015356815.2 (Chlamydiota); 2 of 7 orthologous groups present.

- PncA, Ureidoacrylate amidohydrolase (COG1335; EC 3.5.1.110): RHAB15C_RS07165 (WP_194845911.1, 210 aa)
- NfnB, Malonic semialdehyde reductase (COG0778; EC 1.1.1.298): RHAB15C_RS03655 (WP_194844685.1, 199 aa)
Not found in this genome: SsuD (COG2141), RidA (COG0251), YdfG (COG4221), RutF (COG1853), UraA (COG2233)
